Glycolysis / Gluconeogenesis - Winmispira thermophila DSM 6192
KEGG pathway sta00010
Organism: Winmispira thermophila DSM 6192 (Prokaryotes > Bacteria > Spirochaetota > Winmispira)
The steps and any description are KEGG's general ones. This genome's genes are matched to them by orthology.
Class: Metabolism > Carbohydrate metabolism

Glycolysis is the process of converting glucose into pyruvate and generating small amounts of ATP (energy) and NADH (reducing power). It is a central pathway that produces important precursor metabolites: six-carbon compounds of glucose-6P and fructose-6P and three-carbon compounds of glycerone-P, glyceraldehyde-3P, glycerate-3P, phosphoenolpyruvate, and pyruvate. Acetyl-CoA, another important precursor metabolite, is produced by oxidative decarboxylation of pyruvate. When the enzyme genes of this pathway are examined in completely sequenced genomes, the reaction steps of three-carbon compounds from glycerone-P to pyruvate form a conserved core module, which is found in almost all organisms and which sometimes contains operon structures in bacterial genomes. Gluconeogenesis is a synthesis pathway of glucose from noncarbohydrate precursors. It is essentially a reversal of glycolysis with minor variations of alternative paths.

Glycolysis (Embden-Meyerhof pathway), glucose => pyruvate (module M00001, complete in this genome)
1. alpha-D-Glucose => alpha-D-Glucose 6-phosphate. ATP + alpha-D-Glucose <=> ADP + alpha-D-Glucose 6-phosphate (R01786, EC 2.7.1.2). Catalysed by glucokinase: STHERM_c06370.
2. alpha-D-Glucose 6-phosphate <=> D-Fructose 6-phosphate (R13199, EC 5.3.1.9). Catalysed by glucose-6-phosphate isomerase: STHERM_c20070.
3. D-Fructose 6-phosphate => D-Fructose 1,6-bisphosphate. ATP + D-Fructose 6-phosphate <=> ADP + D-Fructose 1,6-bisphosphate (R00756, EC 2.7.1.11). Catalysed by 6-phosphofructokinase 1: STHERM_c02670; ATP-dependent phosphofructokinase / diphosphate-dependent phosphofructokinase: pfkA3 (STHERM_c00290), STHERM_c02570.
4. D-Fructose 1,6-bisphosphate <=> Glycerone phosphate + D-Glyceraldehyde 3-phosphate (R01068, EC 4.1.2.13). Catalysed by fructose-bisphosphate aldolase, class II: STHERM_c07850.
5. Glycerone phosphate <=> D-Glyceraldehyde 3-phosphate. D-Glyceraldehyde 3-phosphate <=> Glycerone phosphate (R01015, EC 5.3.1.1). Catalysed by triosephosphate isomerase (TIM): STHERM_c09810.
6. D-Glyceraldehyde 3-phosphate <=> 3-Phospho-D-glyceroyl phosphate. D-Glyceraldehyde 3-phosphate + Orthophosphate + NAD+ <=> 3-Phospho-D-glyceroyl phosphate + NADH + H+ (R01061, EC 1.2.1.12). Catalysed by glyceraldehyde 3-phosphate dehydrogenase (phosphorylating): STHERM_c09790.
7. 3-Phospho-D-glyceroyl phosphate <=> 3-Phospho-D-glycerate. ATP + 3-Phospho-D-glycerate <=> ADP + 3-Phospho-D-glyceroyl phosphate (R01512, EC 2.7.2.3). Catalysed by phosphoglycerate kinase: STHERM_c09800.
8. 3-Phospho-D-glycerate <=> 2-Phospho-D-glycerate. 2-Phospho-D-glycerate <=> 3-Phospho-D-glycerate (R01518, EC 5.4.2.12). Catalysed by 2,3-bisphosphoglycerate-independent phosphoglycerate mutase: apgM (STHERM_c04770).
9. 2-Phospho-D-glycerate <=> Phosphoenolpyruvate. 2-Phospho-D-glycerate <=> Phosphoenolpyruvate + H2O (R00658, EC 4.2.1.11). Catalysed by enolase 1/2/3: STHERM_c20080.
10. Phosphoenolpyruvate => Pyruvate. ATP + Pyruvate <=> ADP + Phosphoenolpyruvate (R00200, EC 2.7.1.40). Catalysed by pyruvate kinase: STHERM_c01140.

Pyruvate oxidation, pyruvate => acetyl-CoA (module M00307, complete in this genome)
1. Pyruvate + Thiamin diphosphate => 2-(alpha-Hydroxyethyl)thiamine diphosphate. Pyruvate + Thiamin diphosphate <=> 2-(alpha-Hydroxyethyl)thiamine diphosphate + CO2 (R00014, EC 1.2.4.1). Catalysed by pyruvate dehydrogenase E1 component subunit alpha: STHERM_c19620; pyruvate dehydrogenase E1 component subunit beta: STHERM_c19610.
2. 2-(alpha-Hydroxyethyl)thiamine diphosphate + Enzyme N6-(lipoyl)lysine <=> [Dihydrolipoyllysine-residue acetyltransferase] S-acetyldihydrolipoyllysine + Thiamin diphosphate (R03270, EC 1.2.4.1). Catalysed by pyruvate dehydrogenase E1 component subunit alpha: STHERM_c19620; pyruvate dehydrogenase E1 component subunit beta: STHERM_c19610.
3. [Dihydrolipoyllysine-residue acetyltransferase] S-acetyldihydrolipoyllysine <=> Acetyl-CoA + Enzyme N6-(dihydrolipoyl)lysine. Acetyl-CoA + Enzyme N6-(dihydrolipoyl)lysine <=> CoA + [Dihydrolipoyllysine-residue acetyltransferase] S-acetyldihydrolipoyllysine (R02569, EC 2.3.1.12). Catalysed by pyruvate dehydrogenase E2 component (dihydrolipoyllysine-residue acetyltransferase): STHERM_c08240, STHERM_c19600.
Alternative to steps 1-3: Pyruvate => Acetyl-CoA. Pyruvate + CoA + NAD+ <=> Acetyl-CoA + CO2 + NADH + H+ (R00209, EC 1.2.1.104). Catalysed by pyruvate dehydrogenase E1 component subunit alpha: STHERM_c19620; pyruvate dehydrogenase E1 component subunit beta: STHERM_c19610; dihydrolipoyl dehydrogenase: STHERM_c14890; pyruvate dehydrogenase E2 component (dihydrolipoyllysine-residue acetyltransferase): STHERM_c08240, STHERM_c19600. Alternatively: 2 Reduced ferredoxin + Acetyl-CoA + CO2 + 2 H+ <=> 2 Oxidized ferredoxin + Pyruvate + CoA (R01196, EC 1.2.7.1). Catalysed by pyruvate-ferredoxin/flavodoxin oxidoreductase: STHERM_c16630. Alternatively: Pyruvate + CoA + Oxidized flavodoxin <=> Acetyl-CoA + CO2 + Reduced flavodoxin (R10866, EC 1.2.8.1). Catalysed by pyruvate-ferredoxin/flavodoxin oxidoreductase: STHERM_c16630.
4. Enzyme N6-(dihydrolipoyl)lysine <=> Enzyme N6-(lipoyl)lysine. Enzyme N6-(dihydrolipoyl)lysine + NAD+ <=> Enzyme N6-(lipoyl)lysine + NADH + H+ (R07618, EC 1.8.1.4). Catalysed by dihydrolipoyl dehydrogenase: STHERM_c14890.

Gluconeogenesis, oxaloacetate => fructose-6P (module M00003, partly present)
1. Oxaloacetate => Phosphoenolpyruvate. GTP + Oxaloacetate <=> GDP + Phosphoenolpyruvate + CO2 (R00431, EC 4.1.1.32). Catalysed by phosphoenolpyruvate carboxykinase (GTP): STHERM_c21600. Alternatively: ITP + Oxaloacetate <=> IDP + Phosphoenolpyruvate + CO2 (R00726, EC 4.1.1.32). Catalysed by phosphoenolpyruvate carboxykinase (GTP): STHERM_c21600.
2. Phosphoenolpyruvate <=> 2-Phospho-D-glycerate. Reaction R00658 (STHERM_c20080), as in step 9 of module M00001.
3. 2-Phospho-D-glycerate <=> 3-Phospho-D-glycerate. Reaction R01518 (apgM), as in step 8 of module M00001.
4. 3-Phospho-D-glycerate <=> 3-Phospho-D-glyceroyl phosphate. Reaction R01512 (STHERM_c09800), as in step 7 of module M00001.
5. 3-Phospho-D-glyceroyl phosphate <=> D-Glyceraldehyde 3-phosphate. Reaction R01061 (STHERM_c09790), as in step 6 of module M00001.
6. D-Glyceraldehyde 3-phosphate <=> Glycerone phosphate. Reaction R01015 (STHERM_c09810), as in step 5 of module M00001.
7. Glycerone phosphate + D-Glyceraldehyde 3-phosphate <=> D-Fructose 1,6-bisphosphate. Reaction R01068 (STHERM_c07850), as in step 4 of module M00001.
8. D-Fructose 1,6-bisphosphate => D-Fructose 6-phosphate. Reaction R00762. No gene is listed for this step.

Further reactions
alpha-D-Glucose <=> beta-D-Glucose (R01602, EC 5.1.3.3). Catalysed by aldose 1-epimerase: STHERM_c02560, STHERM_c02600.
beta-D-Glucose => beta-D-Glucose 6-phosphate. ATP + beta-D-Glucose <=> ADP + beta-D-Glucose 6-phosphate (R01600, EC 2.7.1.2). Catalysed by glucokinase: STHERM_c06370.
alpha-D-Glucose 6-phosphate <=> beta-D-Glucose 6-phosphate (R02739, EC 5.3.1.9). Catalysed by glucose-6-phosphate isomerase: STHERM_c20070.
alpha-D-Glucose 6-phosphate <=> beta-D-Fructose 6-phosphate (R02740, EC 5.3.1.9). Catalysed by glucose-6-phosphate isomerase: STHERM_c20070.
D-Fructose 6-phosphate <=> D-Fructose 1,6-bisphosphate. Diphosphate + D-Fructose 6-phosphate <=> Orthophosphate + D-Fructose 1,6-bisphosphate (R00764, EC 2.7.1.90). Catalysed by diphosphate-dependent phosphofructokinase: STHERM_c17480; ATP-dependent phosphofructokinase / diphosphate-dependent phosphofructokinase: pfkA3, STHERM_c02570.
Pyruvate <=> Phosphoenolpyruvate. ATP + Pyruvate + Orthophosphate <=> AMP + Phosphoenolpyruvate + Diphosphate (R00206, EC 2.7.9.1). Catalysed by pyruvate, orthophosphate dikinase: STHERM_c04570.
D-Glucose 1-phosphate <=> alpha-D-Glucose 6-phosphate (R00959, EC 5.4.2.2). Catalysed by phosphoglucomutase: STHERM_c11950.

Modules complete in this genome
Glycolysis, core module involving three-carbon compounds (M00002)
Glycolysis (Embden-Meyerhof pathway), glucose => pyruvate (M00001)
Pyruvate oxidation, pyruvate => acetyl-CoA (M00307)
